# Vesicle trafficking

Organism: Digitaria exilis
Source: MapMan bin assignment (PLAZA 5.0)

Vesicle trafficking > ER export trafficking (73):
Dexi3B01G0030210 Dexi2B01G0033550 Dexi4A01G0000360 Dexi8A01G0009750 Dexi2A01G0019740 Dexi5B01G0015360 Dexi3B01G0033770 Dexi8B01G0008880 Dexi6B01G0018490 Dexi6A01G0016650 Dexi8B01G0007790 Dexi8A01G0008920 DexiUA01G0020340 Dexi2A01G0022670 DexiUA01G0012780 Dexi2A01G0034160 Dexi2B01G0034270 DexiUA01G0024620 Dexi4B01G0000420 Dexi5A01G0001340 Dexi4A01G0002370 Dexi4B01G0003790 DexiUA01G0000850 Dexi2B01G0018490 Dexi3A01G0029120
Dexi2A01G0012710 Dexi9A01G0009130 Dexi6A01G0016470 Dexi5B01G0001110 Dexi7A01G0011800 Dexi5A01G0011220 Dexi1B01G0019080 Dexi9B01G0008880 Dexi2B01G0021230 Dexi2B01G0032920 Dexi6A01G0016480 Dexi1A01G0020410 Dexi9A01G0009250 Dexi4A01G0007700 Dexi4B01G0008020 Dexi2A01G0019730 Dexi9B01G0035750 Dexi7B01G0012470 Dexi6A01G0019480 Dexi6B01G0014410 Dexi1B01G0000480 Dexi5A01G0001860 Dexi2B01G0018120 DexiUA01G0009430 Dexi3B01G0021000
Dexi9A01G0034290 Dexi9B01G0033050 Dexi6A01G0019490 Dexi5A01G0015220 Dexi5B01G0001900 Dexi2B01G0018480 Dexi5B01G0011510 Dexi6B01G0014640 Dexi7B01G0001310 Dexi4B01G0002940 Dexi3A01G0020460 Dexi9B01G0008730 Dexi3A01G0032290 Dexi1A01G0000580 Dexi2B01G0011900 Dexi8A01G0009950 Dexi1B01G0027340 Dexi2A01G0034850 Dexi1A01G0028130 Dexi6B01G0014650 Dexi2A01G0035520 Dexi7A01G0006430 Dexi7B01G0007340

Vesicle trafficking > Golgi-ER retrograde trafficking (75):
Dexi1A01G0008870, Dexi1A01G0013440, Dexi1A01G0029180, Dexi1B01G0008420, Dexi1B01G0012630, Dexi1B01G0026300, Dexi2A01G0006640, Dexi2A01G0028430, Dexi2B01G0006150, Dexi2B01G0027250, Dexi3A01G0005490, Dexi3A01G0006290, Dexi3A01G0018210, Dexi3A01G0020400, Dexi3A01G0021710, Dexi3A01G0025690, Dexi3A01G0031660, Dexi3B01G0005500, Dexi3B01G0006220, Dexi3B01G0018640, Dexi3B01G0020920, Dexi3B01G0022290, Dexi3B01G0026320, Dexi3B01G0033040, Dexi4A01G0003040,
Dexi4A01G0016260, Dexi4A01G0020410, Dexi4A01G0023000, Dexi4B01G0003260, Dexi4B01G0016070, Dexi4B01G0019820, Dexi4B01G0019830, Dexi4B01G0022510, Dexi5A01G0010090, Dexi5A01G0013360, Dexi5A01G0018600, Dexi5A01G0028800, Dexi5A01G0031650, Dexi5A01G0033920, Dexi5B01G0013600, Dexi5B01G0018880, Dexi5B01G0029050, Dexi5B01G0031950, Dexi5B01G0034050, Dexi6A01G0015180, Dexi6B01G0013460, Dexi7A01G0008560, Dexi7A01G0010660, Dexi7A01G0018460, Dexi7A01G0018470,
Dexi7A01G0020830, Dexi7B01G0009410, Dexi7B01G0011480, Dexi7B01G0019230, Dexi7B01G0019240, Dexi7B01G0021530, Dexi8A01G0003450, Dexi8A01G0004330, Dexi8A01G0009870, Dexi8A01G0011720, Dexi8B01G0003730, Dexi8B01G0010620, Dexi9A01G0001190, Dexi9A01G0011480, Dexi9A01G0037310, Dexi9A01G0042060, Dexi9A01G0042420, Dexi9B01G0001100, Dexi9B01G0011020, Dexi9B01G0036090, Dexi9B01G0041190, Dexi9B01G0041540, DexiUA01G0000650, DexiUA01G0007730, DexiUA01G0022280

Vesicle trafficking > post-Golgi trafficking (472):
Dexi1A01G0002360, Dexi1A01G0002560, Dexi1A01G0002680, Dexi1A01G0008970, Dexi1A01G0015120, Dexi1A01G0015660, Dexi1A01G0016540, Dexi1A01G0018770, Dexi1A01G0019520, Dexi1A01G0022200, Dexi1A01G0023730, Dexi1A01G0024410, Dexi1A01G0024950, Dexi1A01G0025280, Dexi1A01G0026860, Dexi1A01G0027950, Dexi1A01G0030470, Dexi1A01G0030570, Dexi1A01G0030900, Dexi1A01G0031760, Dexi1B01G0002330, Dexi1B01G0002510, Dexi1B01G0008610, Dexi1B01G0014150, Dexi1B01G0014690,
Dexi1B01G0017410, Dexi1B01G0018150, Dexi1B01G0020940, Dexi1B01G0022780, Dexi1B01G0023460, Dexi1B01G0023830, Dexi1B01G0024170, Dexi1B01G0025710, Dexi1B01G0027570, Dexi1B01G0029390, Dexi1B01G0029470, Dexi1B01G0029920, Dexi1B01G0030740, Dexi1B01G0031250, Dexi2A01G0003710, Dexi2A01G0006210, Dexi2A01G0007600, Dexi2A01G0008140, Dexi2A01G0008790, Dexi2A01G0009470, Dexi2A01G0011590, Dexi2A01G0011980, Dexi2A01G0013890, Dexi2A01G0015740, Dexi2A01G0017560,
Dexi2A01G0022870, Dexi2A01G0023910, Dexi2A01G0023970, Dexi2A01G0024610, Dexi2A01G0026410, Dexi2A01G0027390, Dexi2A01G0028460, Dexi2A01G0028520, Dexi2A01G0028760, Dexi2A01G0030270, Dexi2A01G0030310, Dexi2A01G0031230, Dexi2A01G0033520, Dexi2A01G0033710, Dexi2A01G0034330, Dexi2A01G0034580, Dexi2A01G0036940, Dexi2A01G0037480, Dexi2B01G0003550, Dexi2B01G0005740, Dexi2B01G0006960, Dexi2B01G0007420, Dexi2B01G0007980, Dexi2B01G0008700, Dexi2B01G0010970,
Dexi2B01G0011270, Dexi2B01G0014750, Dexi2B01G0016550, Dexi2B01G0021470, Dexi2B01G0022540, Dexi2B01G0022610, Dexi2B01G0023350, Dexi2B01G0025040, Dexi2B01G0025990, Dexi2B01G0027290, Dexi2B01G0027340, Dexi2B01G0027580, Dexi2B01G0029330, Dexi2B01G0030120, Dexi2B01G0032270, Dexi2B01G0032450, Dexi2B01G0033040, Dexi2B01G0033270, Dexi2B01G0035740, Dexi2B01G0036500, Dexi3A01G0000260, Dexi3A01G0000400, Dexi3A01G0000890, Dexi3A01G0005250, Dexi3A01G0005440,
Dexi3A01G0007870, Dexi3A01G0008010, Dexi3A01G0013210, Dexi3A01G0013960, Dexi3A01G0015540, Dexi3A01G0016410, Dexi3A01G0016620, Dexi3A01G0016980, Dexi3A01G0017310, Dexi3A01G0018220, Dexi3A01G0018730, Dexi3A01G0018920, Dexi3A01G0018940, Dexi3A01G0020490, Dexi3A01G0021160, Dexi3A01G0021500, Dexi3A01G0022030, Dexi3A01G0023700, Dexi3A01G0023710, Dexi3A01G0025490, Dexi3A01G0029840, Dexi3A01G0030180, Dexi3A01G0031240, Dexi3A01G0031410, Dexi3A01G0031970,
Dexi3A01G0036720, Dexi3B01G0000450, Dexi3B01G0001010, Dexi3B01G0005250, Dexi3B01G0005410, Dexi3B01G0007840, Dexi3B01G0008000, Dexi3B01G0013490, Dexi3B01G0014220, Dexi3B01G0015800, Dexi3B01G0016700, Dexi3B01G0016950, Dexi3B01G0017440, Dexi3B01G0018270, Dexi3B01G0018650, Dexi3B01G0019180, Dexi3B01G0019350, Dexi3B01G0019370, Dexi3B01G0021740, Dexi3B01G0022090, Dexi3B01G0022730, Dexi3B01G0023430, Dexi3B01G0024070, Dexi3B01G0024420, Dexi3B01G0024430,
Dexi3B01G0026180, Dexi3B01G0026270, Dexi3B01G0028530, Dexi3B01G0031120, Dexi3B01G0031450, Dexi3B01G0032700, Dexi3B01G0032840, Dexi3B01G0033110, Dexi3B01G0033350, Dexi3B01G0038560, Dexi4A01G0001110, Dexi4A01G0002680, Dexi4A01G0005060, Dexi4A01G0005510, Dexi4A01G0007910, Dexi4A01G0008420, Dexi4A01G0008800, Dexi4A01G0010050, Dexi4A01G0015560, Dexi4A01G0016190, Dexi4A01G0016840, Dexi4A01G0017880, Dexi4A01G0018570, Dexi4A01G0019740, Dexi4A01G0019960,
Dexi4A01G0020800, Dexi4A01G0022010, Dexi4A01G0023370, Dexi4A01G0023420, Dexi4A01G0024380, Dexi4A01G0024730, Dexi4B01G0001220, Dexi4B01G0002570, Dexi4B01G0005320, Dexi4B01G0005850, Dexi4B01G0008250, Dexi4B01G0008340, Dexi4B01G0008790, Dexi4B01G0009130, Dexi4B01G0010400, Dexi4B01G0015100, Dexi4B01G0015470, Dexi4B01G0015980, Dexi4B01G0016650, Dexi4B01G0017500, Dexi4B01G0018190, Dexi4B01G0019290, Dexi4B01G0019490, Dexi4B01G0020210, Dexi4B01G0021220,
Dexi4B01G0022810, Dexi4B01G0022850, Dexi4B01G0023700, Dexi4B01G0023980, Dexi5A01G0000580, Dexi5A01G0000680, Dexi5A01G0001460, Dexi5A01G0003120, Dexi5A01G0004380, Dexi5A01G0010670, Dexi5A01G0012030, Dexi5A01G0012330, Dexi5A01G0016620, Dexi5A01G0017540, Dexi5A01G0017690, Dexi5A01G0018200, Dexi5A01G0018700, Dexi5A01G0020840, Dexi5A01G0021260, Dexi5A01G0022010, Dexi5A01G0022630, Dexi5A01G0022690, Dexi5A01G0024540, Dexi5A01G0024750, Dexi5A01G0025110,
Dexi5A01G0025810, Dexi5A01G0026680, Dexi5A01G0027030, Dexi5A01G0029530, Dexi5A01G0030350, Dexi5A01G0030380, Dexi5A01G0031740, Dexi5A01G0033430, Dexi5A01G0033530, Dexi5A01G0035960, Dexi5A01G0036070, Dexi5A01G0036620, Dexi5A01G0039740, Dexi5A01G0039800, Dexi5B01G0000560, Dexi5B01G0000660, Dexi5B01G0000990, Dexi5B01G0003140, Dexi5B01G0004470, Dexi5B01G0010910, Dexi5B01G0011400, Dexi5B01G0011690, Dexi5B01G0012360, Dexi5B01G0012650, Dexi5B01G0016960,
Dexi5B01G0017850, Dexi5B01G0018010, Dexi5B01G0018530, Dexi5B01G0019020, Dexi5B01G0019030, Dexi5B01G0020960, Dexi5B01G0021340, Dexi5B01G0022120, Dexi5B01G0022850, Dexi5B01G0022920, Dexi5B01G0024400, Dexi5B01G0024770, Dexi5B01G0024970, Dexi5B01G0025350, Dexi5B01G0026100, Dexi5B01G0026900, Dexi5B01G0030660, Dexi5B01G0030690, Dexi5B01G0031830, Dexi5B01G0033630, Dexi5B01G0033740, Dexi5B01G0035940, Dexi5B01G0036490, Dexi5B01G0039380, Dexi5B01G0039440,
Dexi5B01G0039950, Dexi5B01G0040030, Dexi6A01G0000190, Dexi6A01G0000650, Dexi6A01G0001100, Dexi6A01G0001110, Dexi6A01G0003500, Dexi6A01G0005840, Dexi6A01G0010010, Dexi6A01G0012510, Dexi6A01G0012570, Dexi6A01G0013110, Dexi6A01G0013870, Dexi6A01G0014700, Dexi6A01G0018130, Dexi6A01G0018990, Dexi6A01G0019680, Dexi6A01G0020440, Dexi6A01G0021300, Dexi6A01G0021550, Dexi6B01G0000080, Dexi6B01G0000880, Dexi6B01G0005430, Dexi6B01G0008920, Dexi6B01G0009360,
Dexi6B01G0010700, Dexi6B01G0010770, Dexi6B01G0011310, Dexi6B01G0012120, Dexi6B01G0012200, Dexi6B01G0012990, Dexi6B01G0014300, Dexi6B01G0016760, Dexi6B01G0017920, Dexi6B01G0018710, Dexi6B01G0019520, Dexi6B01G0020270, Dexi6B01G0020560, Dexi7A01G0001140, Dexi7A01G0003880, Dexi7A01G0004310, Dexi7A01G0007390, Dexi7A01G0009460, Dexi7A01G0011710, Dexi7A01G0013490, Dexi7A01G0014040, Dexi7A01G0014400, Dexi7A01G0015680, Dexi7A01G0019580, Dexi7A01G0021240,
Dexi7A01G0022490, Dexi7A01G0022780, Dexi7A01G0023210, Dexi7B01G0002080, Dexi7B01G0004780, Dexi7B01G0005260, Dexi7B01G0008340, Dexi7B01G0010340, Dexi7B01G0012400, Dexi7B01G0014300, Dexi7B01G0014910, Dexi7B01G0015280, Dexi7B01G0016400, Dexi7B01G0019160, Dexi7B01G0020360, Dexi7B01G0021950, Dexi7B01G0023210, Dexi7B01G0023490, Dexi7B01G0023880, Dexi8A01G0000410, Dexi8A01G0000930, Dexi8A01G0004240, Dexi8A01G0005100, Dexi8A01G0009420, Dexi8A01G0013040,
Dexi8A01G0013630, Dexi8A01G0017060, Dexi8B01G0000420, Dexi8B01G0000840, Dexi8B01G0003610, Dexi8B01G0004260, Dexi8B01G0008330, Dexi8B01G0011770, Dexi8B01G0012300, Dexi8B01G0015350, Dexi9A01G0000500, Dexi9A01G0000690, Dexi9A01G0001520, Dexi9A01G0001550, Dexi9A01G0002980, Dexi9A01G0003890, Dexi9A01G0003980, Dexi9A01G0005100, Dexi9A01G0006050, Dexi9A01G0006070, Dexi9A01G0009300, Dexi9A01G0009500, Dexi9A01G0009610, Dexi9A01G0010640, Dexi9A01G0011140,
Dexi9A01G0011520, Dexi9A01G0014190, Dexi9A01G0014810, Dexi9A01G0016470, Dexi9A01G0018250, Dexi9A01G0019300, Dexi9A01G0019910, Dexi9A01G0022320, Dexi9A01G0024790, Dexi9A01G0025330, Dexi9A01G0025620, Dexi9A01G0025710, Dexi9A01G0025960, Dexi9A01G0027640, Dexi9A01G0028100, Dexi9A01G0029290, Dexi9A01G0029750, Dexi9A01G0031630, Dexi9A01G0032440, Dexi9A01G0034590, Dexi9A01G0035510, Dexi9A01G0036640, Dexi9A01G0039610, Dexi9A01G0040360, Dexi9A01G0040540,
Dexi9A01G0041370, Dexi9A01G0043240, Dexi9A01G0044190, Dexi9A01G0044590, Dexi9A01G0044670, Dexi9A01G0044790, Dexi9A01G0046130, Dexi9A01G0046900, Dexi9A01G0046930, Dexi9A01G0047550, Dexi9A01G0048150, Dexi9A01G0048810, Dexi9A01G0049380, Dexi9B01G0000460, Dexi9B01G0000600, Dexi9B01G0001430, Dexi9B01G0001470, Dexi9B01G0002710, Dexi9B01G0003620, Dexi9B01G0003680, Dexi9B01G0004850, Dexi9B01G0005780, Dexi9B01G0005800, Dexi9B01G0008920, Dexi9B01G0009140,
Dexi9B01G0009240, Dexi9B01G0010180, Dexi9B01G0010680, Dexi9B01G0011060, Dexi9B01G0011850, Dexi9B01G0013800, Dexi9B01G0014400, Dexi9B01G0018820, Dexi9B01G0019670, Dexi9B01G0021730, Dexi9B01G0024180, Dexi9B01G0026560, Dexi9B01G0026990, Dexi9B01G0028110, Dexi9B01G0028620, Dexi9B01G0030470, Dexi9B01G0031190, Dexi9B01G0033330, Dexi9B01G0033340, Dexi9B01G0034200, Dexi9B01G0035310, Dexi9B01G0038620, Dexi9B01G0039450, Dexi9B01G0039620, Dexi9B01G0039640,
Dexi9B01G0040540, Dexi9B01G0042490, Dexi9B01G0043850, Dexi9B01G0043940, Dexi9B01G0044130, Dexi9B01G0045430, Dexi9B01G0046170, Dexi9B01G0046200, Dexi9B01G0046570, Dexi9B01G0046890, Dexi9B01G0047560, Dexi9B01G0048240, Dexi9B01G0048820, DexiUA01G0001540, DexiUA01G0011670, DexiUA01G0011780, DexiUA01G0013380, DexiUA01G0014180, DexiUA01G0015170, DexiUA01G0015670, DexiUA01G0021360, DexiUA01G0023810

Vesicle trafficking > endocytic trafficking (142):
Dexi1A01G0004600, Dexi1A01G0004630, Dexi1A01G0004710, Dexi1A01G0007290, Dexi1A01G0011410, Dexi1A01G0011420, Dexi1A01G0011500, Dexi1A01G0011860, Dexi1A01G0012210, Dexi1A01G0012220, Dexi1A01G0019350, Dexi1A01G0024080, Dexi1B01G0004540, Dexi1B01G0004640, Dexi1B01G0007090, Dexi1B01G0010800, Dexi1B01G0010810, Dexi1B01G0010930, Dexi1B01G0011290, Dexi1B01G0011790, Dexi1B01G0018010, Dexi1B01G0023130, Dexi2A01G0008100, Dexi2A01G0023930, Dexi2A01G0024910,
Dexi2A01G0026530, Dexi2A01G0030930, Dexi2B01G0007370, Dexi2B01G0014270, Dexi2B01G0022560, Dexi2B01G0023600, Dexi2B01G0025160, Dexi2B01G0029760, Dexi3A01G0000610, Dexi3A01G0001230, Dexi3A01G0014090, Dexi3A01G0021110, Dexi3A01G0021150, Dexi3A01G0027040, Dexi3A01G0027230, Dexi3B01G0000670, Dexi3B01G0000730, Dexi3B01G0001340, Dexi3B01G0014320, Dexi3B01G0021680, Dexi3B01G0021730, Dexi3B01G0027830, Dexi3B01G0028170, Dexi3B01G0031770, Dexi4A01G0012550,
Dexi4A01G0013940, Dexi4A01G0017050, Dexi4A01G0021630, Dexi4A01G0021730, Dexi4A01G0023700, Dexi4B01G0012640, Dexi4B01G0013990, Dexi4B01G0016800, Dexi4B01G0020870, Dexi4B01G0020980, Dexi4B01G0023120, Dexi5A01G0000840, Dexi5A01G0002660, Dexi5A01G0010310, Dexi5A01G0015260, Dexi5A01G0020310, Dexi5A01G0022340, Dexi5A01G0023440, Dexi5A01G0024690, Dexi5A01G0030360, Dexi5A01G0031020, Dexi5A01G0031120, Dexi5A01G0033300, Dexi5B01G0000830, Dexi5B01G0002710,
Dexi5B01G0006420, Dexi5B01G0007610, Dexi5B01G0010640, Dexi5B01G0015390, Dexi5B01G0020460, Dexi5B01G0022390, Dexi5B01G0022600, Dexi5B01G0024010, Dexi5B01G0024920, Dexi5B01G0030670, Dexi5B01G0031300, Dexi5B01G0031370, Dexi6A01G0000880, Dexi6A01G0003820, Dexi6A01G0005650, Dexi6A01G0014630, Dexi6B01G0000620, Dexi6B01G0003590, Dexi6B01G0005280, Dexi6B01G0012900, Dexi7A01G0022350, Dexi7B01G0014930, Dexi7B01G0023100, Dexi8A01G0000680, Dexi8A01G0001250,
Dexi8A01G0005380, Dexi8A01G0006350, Dexi8A01G0015990, Dexi8A01G0018240, Dexi8B01G0000630, Dexi8B01G0001190, Dexi8B01G0004470, Dexi8B01G0005490, Dexi8B01G0016440, Dexi8B01G0016720, Dexi9A01G0004890, Dexi9A01G0008400, Dexi9A01G0011590, Dexi9A01G0018440, Dexi9A01G0019480, Dexi9A01G0020310, Dexi9A01G0020320, Dexi9A01G0020640, Dexi9A01G0023750, Dexi9A01G0027770, Dexi9A01G0040850, Dexi9A01G0040860, Dexi9A01G0040870, Dexi9A01G0040880, Dexi9A01G0044870,
Dexi9B01G0004660, Dexi9B01G0007960, Dexi9B01G0007970, Dexi9B01G0016720, Dexi9B01G0017930, Dexi9B01G0019070, Dexi9B01G0019840, Dexi9B01G0019850, Dexi9B01G0020220, Dexi9B01G0026690, Dexi9B01G0039960, Dexi9B01G0039970, Dexi9B01G0039980, Dexi9B01G0044210, DexiUA01G0004520, DexiUA01G0009890, DexiUA01G0015610

Vesicle trafficking > exocytic trafficking (83):
- Dexi1A01G0004050
- Dexi1A01G0014690
- Dexi1A01G0024130
- Dexi1A01G0029100
- Dexi1B01G0004160
- Dexi1B01G0023170
- Dexi1B01G0026360
- Dexi2A01G0006600
- Dexi2A01G0030300
- Dexi2A01G0030560
- Dexi2B01G0006110
- Dexi2B01G0017480
- Dexi2B01G0029320
- Dexi2B01G0036100
- Dexi3A01G0003640
- Dexi3A01G0003870
- Dexi3A01G0006480
- Dexi3A01G0012360
- Dexi3A01G0019610
- Dexi3A01G0022670
- Dexi3B01G0003900
- Dexi3B01G0006430
- Dexi3B01G0012460
- Dexi3B01G0020130
- Dexi3B01G0023410
- Dexi4A01G0024760
- Dexi4B01G0021620
- Dexi4B01G0023950
- Dexi5A01G0015060
- Dexi5A01G0017940
- Dexi5A01G0019940
- Dexi5A01G0029000
- Dexi5A01G0031150
- Dexi5A01G0031160
- Dexi5A01G0033510
- Dexi5B01G0015210
- Dexi5B01G0018320
- Dexi5B01G0020070
- Dexi5B01G0028030
- Dexi5B01G0029240
- Dexi5B01G0031400
- Dexi5B01G0031410
- Dexi5B01G0033720
- Dexi6A01G0004960
- Dexi6A01G0011220
- Dexi6B01G0004600
- Dexi6B01G0009290
- Dexi6B01G0017250
- Dexi6B01G0018300
- Dexi7A01G0002280
- Dexi7A01G0004560
- Dexi7A01G0006250
- Dexi7A01G0017520
- Dexi7A01G0023670
- Dexi7B01G0003200
- Dexi7B01G0005170
- Dexi7B01G0007180
- Dexi7B01G0018200
- Dexi8A01G0003680
- Dexi8A01G0004200
- Dexi8A01G0004210
- Dexi8A01G0009250
- Dexi8A01G0009260
- Dexi8A01G0009290
- Dexi8A01G0010970
- Dexi8B01G0003180
- Dexi8B01G0003570
- Dexi8B01G0003580
- Dexi8B01G0008200
- Dexi8B01G0009750
- Dexi9A01G0004630
- Dexi9A01G0016040
- Dexi9A01G0017230
- Dexi9A01G0017240
- Dexi9B01G0004400
- Dexi9B01G0012340
- Dexi9B01G0016910
- Dexi9B01G0016920
- DexiUA01G0001880
- DexiUA01G0002710
- DexiUA01G0003540
- DexiUA01G0014090
- DexiUA01G0022220

Identifier: 22
Child terms with annotated genes: Vesicle trafficking > ER export trafficking (73); Vesicle trafficking > Golgi-ER retrograde trafficking (75); Vesicle trafficking > post-Golgi trafficking (472); Vesicle trafficking > endocytic trafficking (142); Vesicle trafficking > exocytic trafficking (83)
